Organism: Lactuca sativa
Source: MapMan bin assignment (PLAZA 5.0)

Heavy metal (5):
Lsat_1_v5_gn_8_73001, Lsat_1_v5_gn_5_170701, Lsat_1_v5_gn_9_23460, Lsat_1_v5_gn_7_83340, Lsat_1_v5_gn_5_170741

Arsenic (11):
Lsat_1_v5_gn_5_182621, Lsat_1_v5_gn_1_110140, Lsat_1_v5_gn_6_24461, Lsat_1_v5_gn_2_76060, Lsat_1_v5_gn_2_76100, Lsat_1_v5_gn_6_29540, Lsat_1_v5_gn_8_92321, Lsat_1_v5_gn_3_70661, Lsat_1_v5_gn_7_31941, Lsat_1_v5_gn_5_63360, Lsat_1_v5_gn_2_115281

MapMan bin: External stimuli response > toxic compounds
Identifier: 26.7
Parent bin: External stimuli response
Child terms with annotated genes: External stimuli response > toxic compounds > heavy metal (5); External stimuli response > toxic compounds > arsenic (11)
